Protein modification > phosphorylation > CAMK protein kinase superfamily > SNF1-related SnRK1 kinase complex > regulatory subunit gamma
Acer truncatum, MapMan bin assignment (PLAZA 5.0)

Identifier: 18.4.5.1.3
Parent bin: Protein modification > phosphorylation > CAMK protein kinase superfamily > SNF1-related SnRK1 kinase complex

Genes assigned to this bin (5):
Atru.chr11.1894 Atru.chr11.1908 Atru.chr5.3048 Atru.chr9.1046 Atru.chr9.1110
